Organism: Dioscorea dumetorum
Source: MapMan bin assignment (PLAZA 5.0)

Component ELF7/PAF1 (1):
DDU681G0156

Component VIP4/LEO1 (1):
DDU274G0617

Component VIP5/RTF1 (1):
DDU693G0136

Component VIP6/CTR9 (1):
DDU613G0753

Component CDC73/PHP (2):
DDU066G0007 DDU693G0570

Component VIP3/SKI8 (1):
DDU272G0024

MapMan bin: RNA biosynthesis > RNA polymerase II-dependent transcription > transcription elongation > PAF1C transcription initiation and elongation complex
Identifier: 15.3.5.1
Parent bin: RNA biosynthesis > RNA polymerase II-dependent transcription > transcription elongation
Child terms with annotated genes: RNA biosynthesis > RNA polymerase II-dependent transcription > transcription elongation > PAF1C transcription initiation and elongation complex > component ELF7/PAF1 (1); RNA biosynthesis > RNA polymerase II-dependent transcription > transcription elongation > PAF1C transcription initiation and elongation complex > component VIP4/LEO1 (1); RNA biosynthesis > RNA polymerase II-dependent transcription > transcription elongation > PAF1C transcription initiation and elongation complex > component VIP5/RTF1 (1); RNA biosynthesis > RNA polymerase II-dependent transcription > transcription elongation > PAF1C transcription initiation and elongation complex > component VIP6/CTR9 (1); RNA biosynthesis > RNA polymerase II-dependent transcription > transcription elongation > PAF1C transcription initiation and elongation complex > component CDC73/PHP (2); RNA biosynthesis > RNA polymerase II-dependent transcription > transcription elongation > PAF1C transcription initiation and elongation complex > component VIP3/SKI8 (1)
